N-acetylneuraminate degradation in Periweissella cryptocerci

Class: Amino-sugar metabolism. Proteins placed by automatic annotation (unreviewed entries).

Sub-pathway: D-fructose 6-phosphate from N-acetylneuraminate
Step 5 of 5: glucosamine-6-phosphate deaminase (EC 3.5.99.6). Genes: nagB (EQG49_03845, A0A4P6YX55)
  alpha-D-glucosamine 6-phosphate + H2O = beta-D-fructose 6-phosphate + NH4(+) [RHEA:12172]
